# Nucleotide excision repair - Paucilactobacillus hokkaidonensis
KEGG pathway lho03420
Organism: Paucilactobacillus hokkaidonensis (Prokaryotes > Bacteria > Bacilli > Paucilactobacillus)
The steps and any description are KEGG's general ones. This genome's genes are matched to them by orthology.
Only part of this genome's gene assignments is listed here.
Class: Genetic Information Processing > Replication and repair

Genes:
- ligA (LOOC260_106180): DNA ligase LigA [K01972; EC 6.5.1.2]
- LOOC260_108920: DNA polymerase I [K02335; EC 2.7.7.7]
- LOOC260_103570: DNA helicase [K03657; EC 5.6.2.4]
- LOOC260_106170: ATP-dependent DNA helicase PcrA [K03657; EC 5.6.2.4]
- uvrD (LOOC260_119030): UvrD like ATP-dependent DNA helicase [K03657; EC 5.6.2.4]
- uvrA (LOOC260_108720): excinuclease ABC subunit A [K03701]
- uvrA (LOOC260_116890): excinuclease ABC subunit A [K03701]
- uvrB (LOOC260_116900): excinuclease ABC subunit B [K03702]
- LOOC260_104020: transcription-repair coupling factor [K03723; EC 5.6.2.4]
